Pathway: Carotenoid biosynthesis - Euzebya pacifica
KEGG pathway euz00906
Organism: Euzebya pacifica (Prokaryotes > Bacteria > Actinomycetota > Euzebya)
Projected from a reference pathway through KEGG orthologs, so not all of it need apply to this organism.
Class: Metabolism > Metabolism of terpenoids and polyketides

Lycopene biosynthesis, geranylgeranyl-PP => lycopene (module M00097, complete in this genome)
(1) Geranylgeranyl diphosphate => Prephytoene diphosphate. 2 Geranylgeranyl diphosphate <=> Diphosphate + Prephytoene diphosphate (R02065, EC 2.5.1.32). Catalysed by 15-cis-phytoene synthase: DVS28_a3644.
(2) Prephytoene diphosphate => 15-cis-Phytoene. Prephytoene diphosphate <=> Diphosphate + 15-cis-Phytoene (R04218, EC 2.5.1.32). Catalysed by 15-cis-phytoene synthase: DVS28_a3644.
(3) 15-cis-Phytoene => 15,9'-dicis-Phytofluene. Reaction R09653. No gene is listed for this step.
(4) 15,9'-dicis-Phytofluene => 9,15,9'-tricis-zeta-Carotene. Reaction R09654. No gene is listed for this step.
(5) 9,15,9'-tricis-zeta-Carotene => 9,9'-dicis-zeta-Carotene. Reaction R09655. No gene is listed for this step.
(6) 9,9'-dicis-zeta-Carotene => 7,9,9'-tricis-Neurosporene. Reaction R09656. No gene is listed for this step.
(7) 7,9,9'-tricis-Neurosporene => 7,9,7',9'-tetracis-Lycopene. Reaction R09658. No gene is listed for this step.
(8) 7,9,7',9'-tetracis-Lycopene => Lycopene. Reaction R07512. No gene is listed for this step.
(9) From the product of step 2: 15-cis-Phytoene => all-trans-Phytofluene. 15-cis-Phytoene + Acceptor <=> all-trans-Phytofluene + Reduced acceptor (R09692, EC 1.3.99.28, 1.3.99.29, 1.3.99.31). Catalysed by phytoene desaturase: DVS28_a3645.
(10) all-trans-Phytofluene => all-trans-zeta-Carotene. all-trans-Phytofluene + Acceptor <=> all-trans-zeta-Carotene + Reduced acceptor (R04787, EC 1.3.99.28, 1.3.99.29, 1.3.99.31). Catalysed by phytoene desaturase: DVS28_a3645.
(11) all-trans-zeta-Carotene => all-trans-Neurosporene. all-trans-zeta-Carotene + Reduced acceptor + Oxygen <=> all-trans-Neurosporene + 2 H2O + Acceptor (R04798, EC 1.3.99.26, 1.3.99.28, 1.3.99.31). Catalysed by phytoene desaturase: DVS28_a3645.
(12) all-trans-Neurosporene => Lycopene. all-trans-Neurosporene + Reduced acceptor + Oxygen <=> Lycopene + Acceptor + 2 H2O (R04800, EC 1.3.99.26, 1.3.99.31). Catalysed by phytoene desaturase: DVS28_a3645.

Zeaxanthin biosynthesis, lycopene => beta-carotene => zeaxanthin (module M01045, partly present)
(1) Lycopene <=> gamma-Carotene (R05341, EC 5.5.1.19). Catalysed by lycopene beta-cyclase: DVS28_a4851.
(2) gamma-Carotene <=> beta-Carotene (R03824, EC 5.5.1.19). Catalysed by lycopene beta-cyclase: DVS28_a4851.
(3) beta-Carotene => beta-Cryptoxanthin. Reaction R07558. No gene is listed for this step.
(4) beta-Cryptoxanthin => Zeaxanthin. Reaction R07559. No gene is listed for this step.

Further reactions
delta-Carotene <=> alpha-Carotene (R06962, EC 5.5.1.19). Catalysed by lycopene beta-cyclase: DVS28_a4851.
Prephytoene diphosphate => 15-cis-Phytoene. Prephytoene diphosphate <=> all-trans-Phytoene + Diphosphate (R07270, EC 2.5.1.32). Catalysed by 15-cis-phytoene synthase: DVS28_a3644.
all-trans-Neurosporene <=> beta-Zeacarotene (R04801, EC 5.5.1.19). Catalysed by lycopene beta-cyclase: DVS28_a4851.
beta-Zeacarotene <=> 7,8-Dihydro-beta-carotene (R07856, EC 5.5.1.19). Catalysed by lycopene beta-cyclase: DVS28_a4851.

Modules complete in this genome
Lycopene biosynthesis, geranylgeranyl-PP => lycopene (M00097)
